Inorganic Ion Transport and Metabolism in Tepidicaulis marinus MA2
Subsystem of EMBL GEMs Tepidicaulis marinus MA2, a genome-scale metabolic model of Tepidicaulis marinus MA2. It holds 31 reactions and 20 genes.
The model file names no subsystems; reactions are grouped by the subsystem or pathway that their identifiers have in BiGG, VMH, KEGG or MetaCyc, so a group may be only a fragment of its pathway.

- Arsenate + 2 Reduced glutathione => Arsenite + Oxidized glutathione + H2O in the cytosol. Arsenate reductase (EC 1.20.4.1), encoded by WP_045446835.1.
- Calcium [cytosol] + Sodium [periplasm] <=> Sodium [cytosol] + Calcium [periplasm]. Calcium / sodium antiporter (1:1), encoded by WP_045447955.1.
- H+ [cytosol] + 2 Chloride [periplasm] => 2 Chloride [cytosol] + H+ [periplasm]. Chloride transport out via proton antiport (2:1) (periplasm), encoded by WP_045444961.1.
- 4 Cu+ + 4 H+ + O2 => 4 Cu2+ + 2 H2O in the periplasm. Cuprous Oxidase (Cu+1) (EC 1.16.3), encoded by WP_045441509.1 or WP_045446732.1.
- Cu2+ [periplasm] => Cu2+ [cytosol]. Copper transport in via permease (no H+), no gene assigned.
- ATP [cytosol] + Cu2+ [cytosol] + H2O [cytosol] => ADP [cytosol] + H+ [cytosol] + Phosphate [cytosol] + Cu2+ [periplasm]. Copper (Cu+2) ABC transporter (periplasm) (EC 3.6.3.4), encoded by WP_045446735.1.
- Reduced FMN + Methanesulfonate + O2 => Formaldehyde + FMN + H+ + H2O + Sulfite in the cytosol. FMNH2-dependent monooxygenase (methanesulfonate) (EC 1.14.14.5), no gene assigned.
- ATP [cytosol] + H2O [cytosol] + Fe-enterobactin [periplasm] => ADP [cytosol] + Fe-enterobactin [cytosol] + H+ [cytosol] + Phosphate [cytosol]. Fe-enterobactin transport via ABC system (periplasm) (EC 3.6.3.34), no gene assigned.
- 2 Fe-enterobactin + Reduced FMN => 2 Enterochelin + 2 Fe2+ + FMN + 2 H+ in the cytosol. Fe-enterobactin reduction (Fe(III)-unloading), no gene assigned.
- Fe2+ [cytosol] + H+ [periplasm] => H+ [cytosol] + Fe2+ [periplasm]. Iron (Fe+2) transport out via proton antiport (periplasm), encoded by WP_045448500.1.
- ATP [cytosol] + H2O [cytosol] + Fe2+ [periplasm] => ADP [cytosol] + Fe2+ [cytosol] + H+ [cytosol] + Phosphate [cytosol]. Iron (II) transport via ABC system (periplasm), encoded by WP_045447791.1.
- 4 Fe2+ + 4 H+ + O2 => 4 Fe3+ + 2 H2O in the periplasm. Ferroxidase (EC 1.16.3.1), encoded by WP_045441509.1 or WP_045446732.1.
- Enterochelin [periplasm] + H+ [periplasm] => H+ [cytosol] + Enterochelin [extracellular space]. Enterochelin transport (secretion periplasm), encoded by WP_052379147.1.
- Magnesium [periplasm] => Magnesium [cytosol]. Magnesium (+2) transport in via diffusion, encoded by WP_045442659.1.
- ATP [cytosol] + H2O [cytosol] + Magnesium [periplasm] => ADP [cytosol] + H+ [cytosol] + Magnesium [cytosol] + Phosphate [cytosol]. Magnesium (Mg+2) ABC transporter (ubtake, periplasm) (EC 3.6.3.2), encoded by WP_052379164.1.
- Mn2+ [cytosol] + H+ [periplasm] => H+ [cytosol] + Mn2+ [periplasm]. Manganese (Mn+2) transport out via proton antiport (periplasm), encoded by WP_045444739.1 or WP_045448500.1.
- ATP [cytosol] + H2O [cytosol] + Molybdate [periplasm] => ADP [cytosol] + H+ [cytosol] + Molybdate [cytosol] + Phosphate [cytosol]. Molybdate transport via ABC system (periplasm) (EC 3.6.3.29), encoded by WP_045442638.1 and WP_045442641.1 and WP_045442644.1.
- Sodium [cytosol] + H+ [periplasm] => H+ [cytosol] + Sodium [periplasm]. Sodium transport out via proton antiport (cytoplasm to periplasm), encoded by WP_045442148.1 or WP_045442907.1.
- Ammonium [periplasm] <=> Ammonium [cytosol]. Ammonia reversible transport (periplasm), spontaneous (no gene).
- Nitric oxide [periplasm] <=> Nitric oxide [cytosol]. NO transport (diffusion), spontaneous (no gene).
- O2 [periplasm] <=> O2 [cytosol]. O2 transport via diffusion (periplasm), spontaneous (no gene).
- ATP [cytosol] + H2O [cytosol] + Sulfate [periplasm] => ADP [cytosol] + H+ [cytosol] + Phosphate [cytosol] + Sulfate [cytosol]. Sulfate transport via ABC system (periplasm) (EC 3.6.3.25), encoded by WP_045442638.1 and WP_045442641.1 and WP_045442644.1.
- Zinc [cytosol] + H+ [periplasm] => H+ [cytosol] + Zinc [periplasm]. Zinc (Zn+2) transport out via proton antiport (periplasm), encoded by WP_045444739.1 or WP_045448500.1.
- Cadmium [cytosol] + H+ [periplasm] => H+ [cytosol] + Cadmium [periplasm]. Cadmium (Cd+2) transport out via proton antiport (periplasm), encoded by WP_045444739.1 or WP_045448500.1.
- Cadmium [periplasm] => Cadmium [cytosol]. Cadmium (+2) transport in via permease (no H+), no gene assigned.
- Co2+ [cytosol] + H+ [periplasm] => H+ [cytosol] + Co2+ [periplasm]. Cobalt (Co+2) transport out via proton antiport (periplasm), encoded by WP_045444739.1 or WP_045448500.1.
- Co2+ [periplasm] => Co2+ [cytosol]. Cobalt transport in via permease (no H+), encoded by WP_045442659.1.
- H+ [periplasm] + Potassium [periplasm] => H+ [cytosol] + Potassium [cytosol]. Potassium transport in via proton symport (periplasm), encoded by WP_045443870.1 or (WP_045443870.1 and WP_045446779.1).
- Potassium [cytosol] + H+ [periplasm] => H+ [cytosol] + Potassium [periplasm]. Potassium transport out via proton antiport (periplasm), encoded by WP_045442907.1 or WP_052379387.1.
- Nickel [cytosol] + H+ [periplasm] => H+ [cytosol] + Nickel [periplasm]. Nickle (Ni+2) transport out via proton antiport (periplasm), encoded by WP_045444739.1 or WP_045448500.1.
- Nickel [periplasm] => Nickel [cytosol]. Nickel (+2) transport in via permease (no H+), encoded by WP_045442659.1.